Pathway: Nitrogen metabolism - Bacillus paramycoides JYZ-SD5
KEGG pathway bpay00910
Organism: Bacillus paramycoides JYZ-SD5 (Prokaryotes > Bacteria > Bacilli > Caryophanales)
Derived from the reference map by orthology, which does not show that the pathway is active here.
Only part of this genome's gene assignments is listed here.
Class: Metabolism > Energy metabolism

The biological process of the nitrogen cycle is a complex interplay among different microorganisms catalyzing different reactions, where nitrogen is found in various oxidation states ranging from +5 in nitrate to -3 in ammonia. The core nitrogen cycle involves four reduction pathways and two oxidation pathways. Nitrogen fixation is the process of reducing atmospheric molecular nitrogen to ammonia, a biologically useful reduced form incorporated into amino acids and other vital compounds. The ability of fixing atmospheric nitrogen by the nitrogenase enzyme complex is present in restricted prokaryotes (diazotrophs). The other reduction pathways are assimilatory nitrate reduction and dissimilatory nitrate reduction both for conversion to ammonia, and denitrification. Denitrification is a respiration in which nitrate or nitrite is reduced as a terminal electron acceptor under low oxygen or anoxic conditions, producing gaseous nitrogen compounds (N2, NO and N2O) to the atmosphere. The two oxidation pathways are nitrification and anaerobic ammonium oxidation (anammox). Nitrification is the oxidation of ammonia (NH3) with oxygen into nitrite followed by the oxidation of nitrite into nitrate. The first step is performed by ammonia-oxidizing microorganisms (e.g., Nitrosomonas and Nitrosococcus) and the second step by nitrite-oxidizing microorganisms (e.g., Nitrobacter). Anammox is a biochemical process of oxidizing ammonium (NH4+) into dinitrogen gas (N2) using nitrite as an electron acceptor. It occurs in the anammoxosome, a membrane bound compartment inside the cytoplasm, of anammox bacteria (e.g., Planctomycetes).

## Reactions
  Nitrite => Ammonia. Ammonia + 3 NAD+ + 2 H2O <=> Nitrite + 3 NADH + 3 H+ (R00787, EC 1.7.1.4). Catalysed by nitrite reductase [NAD(P)H] large subunit: nirB (AAG068_10425).
  Nitrite => Ammonia. Ammonia + 3 NADP+ + 2 H2O <=> Nitrite + 3 NADPH + 3 H+ (R00789, EC 1.7.1.4). Catalysed by nitrite reductase [NAD(P)H] large subunit: nirB.
  Hydroxylamine => Ammonia. Ammonia + NAD+ + H2O <=> Hydroxylamine + NADH + H+ (R00143, EC 1.7.99.1). Catalysed by hydroxylamine reductase: hcp (AAG068_16925).
